# Taurine and hypotaurine metabolism - Streptomyces marincola
KEGG pathway smao00430
Organism: Streptomyces marincola (Prokaryotes > Bacteria > Actinomycetota > Streptomyces)
Genes are placed on KEGG's reference pathway by orthology. The organism may not use every step.
Class: Metabolism > Metabolism of other amino acids

Phosphate acetyltransferase-acetate kinase pathway, acetyl-CoA => acetate (module M00579, complete in this genome)
1) Acetyl-CoA <=> Acetyl phosphate. Acetyl-CoA + Orthophosphate <=> CoA + Acetyl phosphate (R00230, EC 2.3.1.8). Catalysed by phosphate acetyltransferase: CAG99_05580.
2) Acetyl phosphate <=> Acetate. ATP + Acetate <=> ADP + Acetyl phosphate (R00315, EC 2.7.2.1). Catalysed by acetate kinase: CAG99_05585.

Further reactions
- L-Glutamate => 2-Oxoglutarate. L-Glutamate + NAD+ + H2O <=> 2-Oxoglutarate + Ammonia + NADH + H+ (R00243, EC 1.4.1.2). Catalysed by glutamate dehydrogenase: CAG99_17535.
- Taurine => 5-L-Glutamyl-taurine. (5-L-Glutamyl)-peptide + Taurine <=> Peptide + 5-L-Glutamyl-taurine (R01687, EC 2.3.2.2). Catalysed by gamma-glutamyltranspeptidase / glutathione hydrolase: CAG99_03085.
- L-Alanine <=> Pyruvate. L-Alanine + NAD+ + H2O <=> Pyruvate + Ammonia + NADH + H+ (R00396, EC 1.4.1.1). Catalysed by alanine dehydrogenase: CAG99_23895.

Modules complete in this genome
- Phosphate acetyltransferase-acetate kinase pathway, acetyl-CoA => acetate (M00579)
